Organism: Gordonia amarae NBRC 15530. Proteins placed by automatic annotation (unreviewed entries).

Other members. Genes: crtB (GOAMR_40_00570, G7GPP2)

Pathway: phytoene biosynthesis (carotenoid biosynthesis) in Gordonia amarae NBRC 15530.
